Isopentenyl diphosphate biosynthesis via mevalonate pathway in Rhizopus stolonifer

Class: Isoprenoid biosynthesis. Proteins placed by automatic annotation (unreviewed entries).

Sub-pathway: isopentenyl diphosphate from (R)-mevalonate
Step 1 of 3: mevalonate kinase (EC 2.7.1.36). Genes: CU098_012499 (A0A367KN13)
  (R)-mevalonate + ATP = (R)-5-phosphomevalonate + ADP + H(+) [RHEA:17065]
Step 2 of 3: phosphomevalonate kinase (EC 2.7.4.2). Genes: ERG8 (CU098_007544, A0A367JAS8)
  (R)-5-phosphomevalonate + ATP = (R)-5-diphosphomevalonate + ADP [RHEA:16341]
